Pathway: Butanoate metabolism - Pseudomonas tohonis
KEGG pathway ptw00650
Organism: Pseudomonas tohonis (Prokaryotes > Bacteria > other Gammaproteobacteria > Pseudomonas)
Projected from a reference pathway through KEGG orthologs, so not all of it need apply to this organism.
Class: Metabolism > Carbohydrate metabolism

Reactions
* Acetyl-CoA <=> Acetoacetyl-CoA. 2 Acetyl-CoA <=> CoA + Acetoacetyl-CoA (R00238, EC 2.3.1.9). Catalysed by acetyl-CoA C-acetyltransferase: TUM18999_23590, atoB_1 (TUM18999_24090), TUM18999_29250, TUM18999_35070, TUM18999_51060, atoB_2 (TUM18999_52600), TUM18999_53760.
* (S)-3-Hydroxy-3-methylglutaryl-CoA => Acetoacetate + Acetyl-CoA. (S)-3-Hydroxy-3-methylglutaryl-CoA <=> Acetyl-CoA + Acetoacetate (R01360, EC 4.1.3.4). Catalysed by hydroxymethylglutaryl-CoA lyase: liuE (TUM18999_24120).
* 4-Aminobutanoate <=> Succinate semialdehyde. 4-Aminobutanoate + 2-Oxoglutarate <=> Succinate semialdehyde + L-Glutamate (R01648, EC 2.6.1.19). Catalysed by 5-aminovalerate/4-aminobutyrate aminotransferase: davT (TUM18999_59600).
* Succinate semialdehyde => Succinate. Succinate semialdehyde + NAD+ + H2O <=> Succinate + NADH + H+ (R00713, EC 1.2.1.16). Catalysed by succinate-semialdehyde dehydrogenase / glutarate-semialdehyde dehydrogenase: davD_1 (TUM18999_28770), davD_2 (TUM18999_59610).
* Succinate semialdehyde => Succinate. Succinate semialdehyde + NADP+ + H2O <=> Succinate + NADPH + H+ (R00714, EC 1.2.1.16, 1.2.1.79). Catalysed by succinate-semialdehyde dehydrogenase / glutarate-semialdehyde dehydrogenase: davD_1, davD_2.
* Acetoacetate <=> Acetoacetyl-CoA. Succinyl-CoA + Acetoacetate <=> Succinate + Acetoacetyl-CoA (R00410, EC 2.8.3.5). Catalysed by 3-oxoacid CoA-transferase subunit A: dhcA (TUM18999_24070); 3-oxoacid CoA-transferase subunit B: dhcB (TUM18999_24080).
* Acetoacetate => Acetoacetyl-CoA. ATP + Acetoacetate + CoA <=> AMP + Diphosphate + Acetoacetyl-CoA (R01357, EC 6.2.1.16). Catalysed by acetoacetyl-CoA synthetase: TUM18999_24050.
* Succinate <=> Fumarate. Quinone + Succinate <=> Hydroquinone + Fumarate (R02164, EC 1.3.5.1). Catalysed by succinate dehydrogenase flavoprotein subunit: sdhA (TUM18999_22430); succinate dehydrogenase iron-sulfur subunit: sdhB (TUM18999_22440); succinate dehydrogenase cytochrome b subunit: TUM18999_22410; succinate dehydrogenase membrane anchor subunit: sdhD (TUM18999_22420).
* Pyruvate => (S)-2-Acetolactate. (S)-2-Acetolactate + CO2 <=> 2 Pyruvate (R00226, EC 2.2.1.6). Catalysed by acetolactate synthase I/II/III large subunit: TUM18999_40400, ilvI (TUM18999_52130), TUM18999_04090; acetolactate synthase I/III small subunit: ilvH (TUM18999_52120).
* (R)-Acetoin <=> (R,R)-Butane-2,3-diol. (R,R)-Butane-2,3-diol + NAD+ <=> (R)-Acetoin + NADH + H+ (R02946, EC 1.1.1.4). Catalysed by (R,R)-butanediol dehydrogenase / meso-butanediol dehydrogenase / diacetyl reductase: TUM18999_25130, TUM18999_25190; meso-butanediol dehydrogenase / (S,S)-butanediol dehydrogenase / diacetyl reductase: TUM18999_25080.
* Diacetyl => (R)-Acetoin. (R)-Acetoin + NAD+ <=> Diacetyl + NADH + H+ (R02855, EC 1.1.1.303). Catalysed by (R,R)-butanediol dehydrogenase / meso-butanediol dehydrogenase / diacetyl reductase: TUM18999_25130, TUM18999_25190; meso-butanediol dehydrogenase / (S,S)-butanediol dehydrogenase / diacetyl reductase: TUM18999_25080.
* Diacetyl => (S)-Acetoin. Diacetyl + NADH + H+ <=> (S)-Acetoin + NAD+ (R09078, EC 1.1.1.304). Catalysed by meso-butanediol dehydrogenase / (S,S)-butanediol dehydrogenase / diacetyl reductase: TUM18999_25080; meso-butanediol dehydrogenase / (S,S)-butanediol dehydrogenase / diacetyl reductase: TUM18999_28660.
* (S)-Acetoin <=> (S,S)-Butane-2,3-diol. (S,S)-Butane-2,3-diol + NAD+ <=> (S)-Acetoin + NADH + H+ (R03707, EC 1.1.1.76). Catalysed by meso-butanediol dehydrogenase / (S,S)-butanediol dehydrogenase / diacetyl reductase: TUM18999_25080; meso-butanediol dehydrogenase / (S,S)-butanediol dehydrogenase / diacetyl reductase: TUM18999_28660.
* Butanoyl-CoA => Crotonoyl-CoA. Butanoyl-CoA + FAD <=> FADH2 + Crotonoyl-CoA (R01175, EC 1.3.8.1). Catalysed by butyryl-CoA dehydrogenase: TUM18999_29260.
* Crotonoyl-CoA <=> (S)-3-Hydroxybutanoyl-CoA. (S)-3-Hydroxybutanoyl-CoA <=> Crotonoyl-CoA + H2O (R03026, EC 4.2.1.17). Catalysed by enoyl-CoA hydratase: paaF (TUM18999_32760), TUM18999_48240; 3-hydroxyacyl-CoA dehydrogenase / enoyl-CoA hydratase / 3-hydroxybutyryl-CoA epimerase: TUM18999_23600; 3-hydroxyacyl-CoA dehydrogenase / enoyl-CoA hydratase / 3-hydroxybutyryl-CoA epimerase / enoyl-CoA isomerase: fadB (TUM18999_18020).
* (S)-3-Hydroxybutanoyl-CoA <=> Acetoacetyl-CoA. (S)-3-Hydroxybutanoyl-CoA + NAD+ <=> Acetoacetyl-CoA + NADH + H+ (R01975, EC 1.1.1.35). Catalysed by 3-hydroxyacyl-CoA dehydrogenase / enoyl-CoA hydratase / 3-hydroxybutyryl-CoA epimerase: TUM18999_23600; 3-hydroxyacyl-CoA dehydrogenase / enoyl-CoA hydratase / 3-hydroxybutyryl-CoA epimerase / enoyl-CoA isomerase: fadB.
* (S)-3-Hydroxybutanoyl-CoA <=> Acetoacetyl-CoA. (S)-3-Hydroxybutanoyl-CoA + NADP+ <=> Acetoacetyl-CoA + NADPH + H+ (R01976, EC 1.1.1.157). Catalysed by 3-hydroxybutyryl-CoA dehydrogenase: TUM18999_32780, TUM18999_33610, TUM18999_48230.
* (S)-3-Hydroxybutanoyl-CoA <=> (R)-3-Hydroxybutanoyl-CoA (R03276, EC 5.1.2.3). Catalysed by 3-hydroxyacyl-CoA dehydrogenase / enoyl-CoA hydratase / 3-hydroxybutyryl-CoA epimerase: TUM18999_23600; 3-hydroxyacyl-CoA dehydrogenase / enoyl-CoA hydratase / 3-hydroxybutyryl-CoA epimerase / enoyl-CoA isomerase: fadB.
* (R)-3-Hydroxybutanoyl-CoA <=> Crotonoyl-CoA. (R)-3-Hydroxybutanoyl-CoA <=> Crotonoyl-CoA + H2O (R03027, EC 4.2.1.55). Catalysed by 3-hydroxybutyryl-CoA dehydratase: TUM18999_15250.
* (R)-3-Hydroxybutanoyl-CoA <=> Poly-beta-hydroxybutyrate. n (R)-3-Hydroxybutanoyl-CoA <=> Poly-beta-hydroxybutyrate + n CoA (R04254, EC 2.3.1.304). Catalysed by poly[(R)-3-hydroxyalkanoate] polymerase subunit PhaC: phaC1 (TUM18999_56250), phaC2 (TUM18999_56270).
* 2-Hydroxyglutarate <=> 2-Hydroxyglutaryl-CoA. Acetyl-CoA + 2-Hydroxyglutarate <=> Acetate + 2-Hydroxyglutaryl-CoA (R04000, EC 2.8.3.12). Catalysed by glutaconate CoA-transferase, subunit A: TUM18999_29790; glutaconate CoA-transferase, subunit B: TUM18999_29800.
* Succinyl-CoA <=> Succinate. Succinyl-CoA + Acetate <=> Acetyl-CoA + Succinate (R10343, EC 2.8.3.18). Catalysed by succinyl-CoA:acetate CoA-transferase: TUM18999_60250.
* meso-2,3-Butanediol <=> (S)-Acetoin. meso-2,3-Butanediol + NAD+ <=> (S)-Acetoin + NADH + H+ (R10504, EC 1.1.1.-). Catalysed by (R,R)-butanediol dehydrogenase / meso-butanediol dehydrogenase / diacetyl reductase: TUM18999_25130, TUM18999_25190.
* meso-2,3-Butanediol <=> (R)-Acetoin. meso-2,3-Butanediol + NAD+ <=> (R)-Acetoin + NADH + H+ (R10505, EC 1.1.1.-). Catalysed by meso-butanediol dehydrogenase / (S,S)-butanediol dehydrogenase / diacetyl reductase: TUM18999_25080; meso-butanediol dehydrogenase / (S,S)-butanediol dehydrogenase / diacetyl reductase: TUM18999_28660.
